Thiamine diphosphate biosynthesis in Vandammella animalimorsus

Class: Cofactor biosynthesis. Proteins placed by automatic annotation (unreviewed entries).

Sub-pathway: 4-methyl-5-(2-phosphoethyl)-thiazole from 5-(2-hydroxyethyl)-4-methylthiazole
Step 1 of 1: hydroxyethylthiazole kinase (EC 2.7.1.50). Genes: thiM (CK625_03435, A0A2A2AJP2)
  5-(2-hydroxyethyl)-4-methylthiazole + ATP = 4-methyl-5-(2-phosphooxyethyl)-thiazole + ADP + H(+) [RHEA:24212]

Sub-pathway: thiamine phosphate from 4-amino-2-methyl-5-diphosphomethylpyrimidine and 4-methyl-5-(2-phosphoethyl)-thiazole
Step 1 of 1: thiamine phosphate synthase (EC 2.5.1.3). Genes: thiE (CK625_03440, A0A2A2ALF5)
  2-[(2R,5Z)-2-carboxy-4-methylthiazol-5(2H)-ylidene]ethyl phosphate + 4-amino-2-methyl-5-(diphosphooxymethyl)pyrimidine + 2 H(+) = thiamine phosphate + CO2 + diphosphate [RHEA:47844]
  4-methyl-5-(2-phosphooxyethyl)-thiazole + 4-amino-2-methyl-5-(diphosphooxymethyl)pyrimidine + H(+) = thiamine phosphate + diphosphate [RHEA:22328]
  2-(2-carboxy-4-methylthiazol-5-yl)ethyl phosphate + 4-amino-2-methyl-5-(diphosphooxymethyl)pyrimidine + 2 H(+) = thiamine phosphate + CO2 + diphosphate [RHEA:47848]

Sub-pathway: thiamine diphosphate from thiamine phosphate
Step 1 of 1: thiamine-phosphate kinase (EC 2.7.4.16). Genes: thiL (CK625_05080, A0A2A2ASQ5)
  thiamine phosphate + ATP = thiamine diphosphate + ADP [RHEA:15913]

Not placed at a step:
Member: phosphomethylpyrimidine synthase (EC 4.1.99.17). Genes: thiC (CK625_11605, A0A2A2AFB1)
  5-amino-1-(5-phospho-beta-D-ribosyl)imidazole + S-adenosyl-L-methionine = 4-amino-2-methyl-5-(phosphooxymethyl)pyrimidine + CO + 5'-deoxyadenosine + formate + L-methionine + 3 H(+) [RHEA:24840]
Member: aminopyrimidine aminohydrolase (EC 3.5.99.2). Genes: tenA (CK625_06995, A0A2A2AHV8), CK625_06990 (A0A2A2AI06)
  4-amino-5-aminomethyl-2-methylpyrimidine + H2O = 4-amino-5-hydroxymethyl-2-methylpyrimidine + NH4(+) [RHEA:31799]
  thiamine + H2O = 5-(2-hydroxyethyl)-4-methylthiazole + 4-amino-5-hydroxymethyl-2-methylpyrimidine + H(+) [RHEA:17509]
Other members. Genes: thiD (CK625_03445, A0A2A2ALC6)
